L-leucine biosynthesis in Bifidobacterium psychraerophilum

Class: Amino-acid biosynthesis. Proteins placed by automatic annotation (unreviewed entries).

Sub-pathway: L-leucine from 3-methyl-2-oxobutanoate
Step 1 of 4: 2-isopropylmalate synthase (EC 2.3.3.13). Genes: leuA (BPSY_0831, A0A087CFD3)
  3-methyl-2-oxobutanoate + acetyl-CoA + H2O = (2S)-2-isopropylmalate + CoA + H(+) [RHEA:21524]
Step 2 of 4: 3-isopropylmalate dehydratase (EC 4.2.1.33). Genes: leuD (BPSY_0104, A0A087CLS6), leuC (BPSY_0105, A0A087CLS7)
  (2R,3S)-3-isopropylmalate = (2S)-2-isopropylmalate [RHEA:32287]
Step 3 of 4: 3-isopropylmalate dehydrogenase (EC 1.1.1.85). Genes: leuB (BPSY_0070, A0A087CNN5)
  (2R,3S)-3-isopropylmalate + NAD(+) = 4-methyl-2-oxopentanoate + CO2 + NADH [RHEA:32271]
Step 4 of 4: branched-chain-amino-acid transaminase (EC 2.6.1.42). Genes: BPSY_1647 (A0A087CD89)
  L-leucine + 2-oxoglutarate = 4-methyl-2-oxopentanoate + L-glutamate [RHEA:18321]
  L-valine + 2-oxoglutarate = 3-methyl-2-oxobutanoate + L-glutamate [RHEA:24813]
  L-isoleucine + 2-oxoglutarate = (S)-3-methyl-2-oxopentanoate + L-glutamate [RHEA:24801]
